Protein lipoylation via endogenous pathway in Altericroceibacterium endophyticum

Class: Protein modification. Proteins placed by automatic annotation (unreviewed entries).

Sub-pathway: protein N(6)-(lipoyl)lysine from octanoyl-[acyl-carrier-protein]
Step 1 of 2: lipoyl(octanoyl) transferase (EC 2.3.1.181). Genes: lipB (GRI91_12755, A0A6I4T818)
  octanoyl-[ACP] + L-lysyl-[protein] = N(6)-octanoyl-L-lysyl-[protein] + holo-[ACP] + H(+) [RHEA:17665]
Step 2 of 2: lipoyl synthase (EC 2.8.1.8). Genes: lipA (GRI91_02020, A0A6I4T4J7)
  [[Fe-S] cluster scaffold protein carrying a second [4Fe-4S](2+) cluster] + N(6)-octanoyl-L-lysyl-[protein] + 2 oxidized [2Fe-2S]-[ferredoxin] + 2 S-adenosyl-L-methionine + 4 H(+) = [[Fe-S] cluster scaffold protein] + N(6)-[(R)-dihydrolipoyl]-L-lysyl-[protein] + 4 Fe(3+) + 2 hydrogen sulfide + 2 5'-deoxyadenosine + 2 L-methionine + 2 reduced [2Fe-2S]-[ferredoxin] [RHEA:16585]
